L-valine biosynthesis in Parahaliea aestuarii

Class: Amino-acid biosynthesis. Proteins placed by automatic annotation (unreviewed entries).

Sub-pathway: L-valine from pyruvate
Step 1 of 4: acetolactate synthase (EC 2.2.1.6). Genes: ilvB (FVW59_16455, A0A5C8ZMC7), ilvN (FVW59_15490, A0A5C8ZQJ6), FVW59_15495 (A0A5C8ZQS3)
  2 pyruvate + H(+) = (2S)-2-acetolactate + CO2 [RHEA:25249]
Step 2 of 4: ketol-acid reductoisomerase (NADP(+)) (EC 1.1.1.86); ketol-acid reductoisomerase [NAD(P)(+)] (EC 1.1.1.383). Genes: ilvC (FVW59_15035, A0A5C8ZN46)
  (2R)-2,3-dihydroxy-3-methylbutanoate + NADP(+) = (2S)-2-acetolactate + NADPH + H(+) [RHEA:22068]
  (2R,3R)-2,3-dihydroxy-3-methylpentanoate + NADP(+) = (S)-2-ethyl-2-hydroxy-3-oxobutanoate + NADPH + H(+) [RHEA:13493]
Step 3 of 4: dihydroxy-acid dehydratase (EC 4.2.1.9). Genes: ilvD (FVW59_07610, A0A5C8ZUU4)
  (2R)-2,3-dihydroxy-3-methylbutanoate = 3-methyl-2-oxobutanoate + H2O [RHEA:24809]
  (2R,3R)-2,3-dihydroxy-3-methylpentanoate = (S)-3-methyl-2-oxopentanoate + H2O [RHEA:27694]
Step 4 of 4: branched-chain-amino-acid transaminase (EC 2.6.1.42). Genes: FVW59_17855 (A0A5C8ZPU8)
  L-leucine + 2-oxoglutarate = 4-methyl-2-oxopentanoate + L-glutamate [RHEA:18321]
  L-isoleucine + 2-oxoglutarate = (S)-3-methyl-2-oxopentanoate + L-glutamate [RHEA:24801]
  L-valine + 2-oxoglutarate = 3-methyl-2-oxobutanoate + L-glutamate [RHEA:24813]
Step 4 of 4: branched-chain-amino-acid transaminase (EC 2.6.1.42). Genes: ilvE (FVW59_07560, A0A5C8ZWY5)
  L-isoleucine + 2-oxoglutarate = (S)-3-methyl-2-oxopentanoate + L-glutamate [RHEA:24801]
  L-valine + 2-oxoglutarate = 3-methyl-2-oxobutanoate + L-glutamate [RHEA:24813]
  L-leucine + 2-oxoglutarate = 4-methyl-2-oxopentanoate + L-glutamate [RHEA:18321]
